Organism: Mollisia scopiformis. Proteins placed by automatic annotation (unreviewed entries).

Other members. Genes: LY89DRAFT_603204 (A0A132B233), LY89DRAFT_725142 (A0A132B7I5), LY89DRAFT_655864 (A0A194WTJ1), LY89DRAFT_706681 (A0A194XD59), LY89DRAFT_684334 (A0A194XE30), LY89DRAFT_573362 (A0A194XWL1)

Pathway: L-arabinan degradation (glycan metabolism) in Mollisia scopiformis.
